Organism: Mus musculus (translated from human by orthology)

Regulation collected from pathway and interaction resources:
1. Ar (Androgen receptor) regulates transcription of [this gene product] [HTRIdb; PMID 20610535]
2. Binding partners, no direction known: Krtap10-10 [HuRI, IntAct; PMID 25416956, 32296183]; Krtap10-20 [HuRI, IntAct; PMID 25416956, 32296183]; Krtap10-21 [HuRI, IntAct; PMID 25416956, 32296183]; Krtap10-22 [HuRI, IntAct; PMID 25416956, 32296183]; Krtap10-23 [HuRI, IntAct; PMID 25416956, 32296183]; Krtap10-24 [HuRI, IntAct; PMID 25416956, 32296183]; Krtap10-25 [HuRI, IntAct; PMID 25416956, 32296183]; Krtap10-26 [HuRI, IntAct; PMID 25416956, 32296183]; Krtap10-27 [HuRI, IntAct; PMID 25416956, 32296183]; Krtap10-28 [HuRI, IntAct; PMID 25416956, 32296183]; Krtap10-29 [HuRI, IntAct; PMID 25416956, 32296183]; Krtap10-30 [HuRI, IntAct; PMID 25416956, 32296183]; Krtap10-31 [HuRI, IntAct; PMID 25416956, 32296183]; Krtap10-32 [HuRI, IntAct; PMID 25416956, 32296183]; Krtap10-33 [HuRI, IntAct; PMID 25416956, 32296183]; Krtap10-34 [HuRI, IntAct; PMID 25416956, 32296183]; Krtap10-4 [HuRI, IntAct; PMID 25416956, 32296183]; Mdfi [HuRI, IntAct; PMID 25416956, 32296183]

Target: Adamtsl3
Identifier: G3UXC7